Organism: Aegilops tauschii
Source: MapMan bin assignment (PLAZA 5.0)

Component BRF1 (2):
AET1Gv20936800, AET3Gv20230400

Component BDP1 (2):
AET1Gv20749900, AET6Gv20813800

MapMan bin: RNA biosynthesis > RNA polymerase III-dependent transcription > TFIIIb transcription factor complex
Identifier: 15.4.3
Parent bin: RNA biosynthesis > RNA polymerase III-dependent transcription
Child terms with annotated genes: RNA biosynthesis > RNA polymerase III-dependent transcription > TFIIIb transcription factor complex > component BRF1 (2); RNA biosynthesis > RNA polymerase III-dependent transcription > TFIIIb transcription factor complex > component BDP1 (2)
